Nucleotide Salvage Pathway in Loktanella cinnabarina LL 001
Subsystem of EMBL GEMs Loktanella cinnabarina LL 001, a genome-scale metabolic model of Loktanella cinnabarina LL 001. It holds 91 reactions and 43 genes.
The model file names no subsystems; reactions are grouped by the subsystem or pathway that their identifiers have in BiGG, VMH, KEGG or MetaCyc, so a group may be only a fragment of its pathway.

- 2',3'-Cyclic UMP + H2O → 3'-UMP + H+ in the periplasm. 2',3'-cyclic-nucleotide phosphodiesterase (UMP) (periplasm) (EC 3.1.4.16), encoded by WP_081698535.1.
- 3'-UMP + H2O → Phosphate + Uridine in the periplasm. 3'-nucleotidase (UMP) (periplasm) (EC 3.1.3.6), encoded by WP_081698535.1.
- 2',3'-Cyclic CMP + H2O → 3'-cmp + H+ in the periplasm. 2',3'-cyclic-nucleotide phosphodiesterase (CMP) (periplasm) (EC 3.1.4.16), encoded by WP_081698535.1.
- 3'-cmp + H2O → Cytidine + Phosphate in the periplasm. 3'-nucleotidase (CMP) (periplasm) (EC 3.1.3.6), encoded by WP_081698535.1.
- 2',3'-Cyclic AMP + H2O → 3'-AMP + H+ in the periplasm. 2',3'-cyclic-nucleotide phosphodiesterase (AMP) (periplasm) (EC 3.1.4.16), encoded by WP_081698535.1.
- 3'-AMP + H2O → Adenosine + Phosphate in the periplasm. 3'-nucleotidase (AMP) (periplasm) (EC 3.1.3.6), encoded by WP_081698535.1.
- 2',3'-Cyclic GMP + H2O → 3'-GMP + H+ in the periplasm. 2',3'-cyclic-nucleotide phosphodiesterase (GMP) (periplasm) (EC 3.1.4.16), encoded by WP_081698535.1.
- 3'-GMP + H2O → Guanosine + Phosphate in the periplasm. 3'-nucleotidase (GMP) (periplasm) (EC 3.1.3.6), encoded by WP_081698535.1.
- AMP + ATP ⇌ 2 ADP in the cytosol. Adenylate kinase (EC 2.7.4.3), encoded by WP_021693344.1 or WP_045320356.1.
- AMP + GTP ⇌ ADP + GDP in the cytosol. Adentylate kinase (GTP) (EC 2.7.4.4), encoded by WP_021693344.1 or WP_045320356.1.
- ATP → CAMP + Diphosphate in the cytosol. Adenylate cyclase (EC 4.6.1.1), no gene assigned.
- CAMP + H2O → AMP + H+ in the cytosol. 3',5'-cyclic-nucleotide phosphodiesterase (EC 3.1.4.53), encoded by WP_021692671.1.
- ATP + H+ + H2O → ITP + Ammonium in the cytosol. ATP amine hydrolysis (spontaneous) (EC 3.5.4.18), spontaneous (no gene).
- AMP + ITP ⇌ ADP + IDP in the cytosol. Adentylate kinase (ITP), encoded by WP_021693344.1 or WP_045320356.1.
- H2O + ITP → H+ + IMP + Diphosphate in the cytosol. Nucleoside triphosphate pyrophosphorylase (itp) (EC 3.6.1.8), encoded by WP_021694356.1.
- H2O + IMP → Inosine + Phosphate in the cytosol. 5'-nucleotidase (IMP) (EC 3.1.3.5), encoded by WP_021695547.1.
- Inosine + Phosphate ⇌ Hypoxanthine + Alpha-D-Ribose 1-phosphate in the cytosol. Purine-nucleoside phosphorylase (Inosine) (EC 2.4.2.15), encoded by WP_021693690.1 or WP_021693698.1.
- H2O + Hypoxanthine + Nicotinamide adenine dinucleotide → H+ + Nicotinamide adenine dinucleotide - reduced + Xanthine in the cytosol. Hypoxanthine dehydrogenase (EC 1.17.1.4), encoded by WP_021692374.1 or WP_021692540.1 or WP_021694923.1.
- Phosphate + Xanthosine ⇌ Alpha-D-Ribose 1-phosphate + Xanthine in the cytosol. Purine-nucleoside phosphorylase (Xanthosine) (EC 2.4.2.1), encoded by WP_021693690.1 or WP_021693698.1.
- Adenosine + Phosphate ⇌ Adenine + Alpha-D-Ribose 1-phosphate in the cytosol. Purine-nucleoside phosphorylase (Adenosine) (EC 2.4.2.1), encoded by WP_021693690.1 or WP_021693698.1.
- Adenine + H+ + H2O → Hypoxanthine + Ammonium in the cytosol. Adenine deaminase (EC 3.5.4.2), encoded by WP_021692896.1.
- Hypoxanthine + 5-Phospho-alpha-D-ribose 1-diphosphate → IMP + Diphosphate in the cytosol. Hypoxanthine phosphoribosyltransferase (Hypoxanthine) (EC 2.4.2.8), encoded by WP_021693521.1.
- Deoxyinosine + Phosphate ⇌ 2-Deoxy-D-ribose 1-phosphate + Hypoxanthine in the cytosol. Purine-nucleoside phosphorylase (Deoxyinosine) (EC 2.4.2.4), encoded by WP_021693690.1 or WP_021693698.1.
- Deoxyuridine + Phosphate ⇌ 2-Deoxy-D-ribose 1-phosphate + Uracil in the cytosol. Deoxyuridine phosphorylase (EC 2.4.2.4), encoded by WP_021692467.1 or WP_021693698.1.
- Deoxyadenosine + Phosphate ⇌ 2-Deoxy-D-ribose 1-phosphate + Adenine in the cytosol. Purine-nucleoside phosphorylase (Deoxyadenosine) (EC 2.4.2.1), encoded by WP_021693690.1 or WP_021693698.1.
- Deoxyguanosine + Phosphate ⇌ 2-Deoxy-D-ribose 1-phosphate + Guanine in the cytosol. Purine-nucleoside phosphorylase (Deoxyguanosine) (EC 2.4.2.4), encoded by WP_021693690.1 or WP_021693698.1.
- Phosphate + Thymidine ⇌ 2-Deoxy-D-ribose 1-phosphate + Thymine in the cytosol. Thymidine phosphorylase (EC 2.4.2.4), encoded by WP_021692467.1.
- Guanine + H+ + H2O → Ammonium + Xanthine in the cytosol. Guanine deaminase (EC 3.5.4.3), encoded by WP_045319651.1.
- H2O + Nicotinamide adenine dinucleotide + Xanthine → H+ + Nicotinamide adenine dinucleotide - reduced + Urate in the cytosol. Xanthine dehydrogenase (EC 1.17.1.4), encoded by WP_021692374.1 or WP_021692540.1 or WP_021694923.1.
- 5-Phospho-alpha-D-ribose 1-diphosphate + Xanthine → Diphosphate + Xanthosine 5'-phosphate in the cytosol. Xanthine phosphoribosyltransferase (EC 2.4.2.8), encoded by WP_021693521.1.
- H2O + Xanthosine 5'-phosphate → Phosphate + Xanthosine in the cytosol. 5'-nucleotidase (XMP) (EC 3.1.3.5), encoded by WP_021692486.1 or WP_021695547.1.
- Guanine + 5-Phospho-alpha-D-ribose 1-diphosphate → GMP + Diphosphate in the cytosol. Guanine phosphoribosyltransferase (EC 2.4.2.8), encoded by WP_021692724.1 or WP_021693521.1.
- ATP + GMP ⇌ ADP + GDP in the cytosol. Guanylate kinase (GMP:ATP) (EC 2.7.4.8), encoded by WP_021694483.1.
- GMP + H2O → Guanosine + Phosphate in the cytosol. 5'-nucleotidase (GMP) (EC 3.1.3.5), encoded by WP_021692486.1 or WP_021695547.1.
- Guanosine + Phosphate ⇌ Guanine + Alpha-D-Ribose 1-phosphate in the cytosol. Purine-nucleoside phosphorylase (Guanosine) (EC 2.4.2.15), encoded by WP_021693690.1 or WP_021693698.1.
- Adenine + 5-Phospho-alpha-D-ribose 1-diphosphate → AMP + Diphosphate in the cytosol. Adenine phosphoribosyltransferase (EC 2.4.2.8), encoded by WP_021692724.1.
- 5,6-dihydrouracil + Nicotinamide adenine dinucleotide ⇌ H+ + Nicotinamide adenine dinucleotide - reduced + Uracil in the cytosol. Dihydrouracil dehydrogenase (NAD) (EC 1.3.1.1), no gene assigned.
- 5-Phospho-alpha-D-ribose 1-diphosphate + Uracil → Diphosphate + UMP in the cytosol. Uracil phosphoribosyltransferase (EC 2.4.2.9), encoded by WP_021692470.1.
- H2O + UMP → Phosphate + Uridine in the cytosol. 5'-nucleotidase (UMP) (EC 3.1.3.5), encoded by WP_021692447.1 or WP_021692486.1 or WP_021695547.1.
- ATP + Uridine → ADP + H+ + UMP in the cytosol. Uridine kinase  ATPUridine (EC 2.7.1.48), no gene assigned.
- ATP + UMP ⇌ ADP + UDP in the cytosol. UMP kinase (EC 2.7.4.4), encoded by WP_021692591.1 or WP_021694647.1.
- Cytosine + H+ + H2O → Ammonium + Uracil in the cytosol. Cytosine deaminase (EC 3.5.4.1), encoded by WP_021692228.1.
- ATP + CMP ⇌ ADP + CDP in the cytosol. Cytidylate kinase (CMP) (EC 2.7.4.25), encoded by WP_021692591.1.
- ATP + CDP ⇌ ADP + CTP in the cytosol. Nucleoside-diphosphate kinase (ATP:CDP) (EC 2.7.4.6), encoded by WP_021692975.1 or WP_021693344.1.
- CTP + H2O → CMP + H+ + Diphosphate in the cytosol. Nucleoside triphosphate pyrophosphorylase (ctp) (EC 3.6.1.8), encoded by WP_021692816.1 or WP_021692847.1 or WP_021692994.1.
- CDP + Reduced thioredoxin → DCDP + H2O + Oxidized thioredoxin in the cytosol. Ribonucleoside-diphosphate reductase (CDP) (EC 1.17.4.1), encoded by WP_021692292.1.
- ATP + DCMP ⇌ ADP + DCDP in the cytosol. Cytidylate kinase (dCMP) (EC 2.7.4.25), encoded by WP_021692591.1.
- ATP + DCDP ⇌ ADP + DCTP in the cytosol. Nucleoside-diphosphate kinase (ATP:dCDP) (EC 2.7.4.6), encoded by WP_021692975.1 or WP_021693344.1.
- DCTP + H2O → DCMP + H+ + Diphosphate in the cytosol. Nucleoside triphosphate pyrophosphorylase (dctp) (EC 3.6.1.65), encoded by WP_021692816.1 or WP_021692847.1 or WP_021692994.1 or WP_021694988.1.
- DCMP + H2O → Deoxycytidine + Phosphate in the cytosol. 5'-nucleotidase (dCMP) (EC 3.1.3.89), encoded by WP_021692486.1.
- Deoxycytidine + H+ + H2O → Deoxyuridine + Ammonium in the cytosol. Deoxycytidine deaminase (EC 3.5.4.5), encoded by WP_021692466.1.
- ATP + Deoxyuridine → ADP + DUMP + H+ in the cytosol. Deoxyuridine kinase (ATP:Deoxyuridine) (EC 2.7.1.21), encoded by WP_021694801.1.
- DUMP + H2O → Deoxyuridine + Phosphate in the cytosol. 5'-nucleotidase (dUMP) (EC 3.1.3.89), encoded by WP_021692447.1 or WP_021692486.1.
- DUMP + 5,10-Methylenetetrahydrofolate → 7,8-Dihydrofolate + DTMP in the cytosol. Thymidylate synthase (EC 2.1.1.45), encoded by WP_021695495.1.
- ATP + DTMP ⇌ ADP + DTDP in the cytosol. DTMP kinase (EC 2.7.4.9), encoded by WP_021692067.1.
- ATP + DTDP ⇌ ADP + DTTP in the cytosol. Nucleoside-diphosphate kinase (ATP:dTDP) (EC 2.7.4.6), encoded by WP_021692975.1 or WP_021693344.1.
- DTTP + H2O → DTMP + H+ + Diphosphate in the cytosol. Nucleoside triphosphate pyrophosphorylase (dttp) (EC 3.6.1.19), encoded by WP_021692994.1 or WP_021694988.1.
- DTMP + H2O → Phosphate + Thymidine in the cytosol. 5'-nucleotidase (dTMP) (EC 3.1.3.89), encoded by WP_021692447.1 or WP_021692486.1.
- ATP + Thymidine → ADP + DTMP + H+ in the cytosol. Thymidine kinase (ATP:thymidine) (EC 2.7.1.21), encoded by WP_021694801.1.
- ATP + DUMP ⇌ ADP + DUDP in the cytosol. Uridylate kinase (dUMP) (EC 2.7.4.9), encoded by WP_021694647.1.
- ATP + DUDP ⇌ ADP + DUTP in the cytosol. Nucleoside-diphosphate kinase (ATP:dUDP) (EC 2.7.4.6), encoded by WP_021692975.1 or WP_021693344.1.
- DUTP + H2O → DUMP + H+ + Diphosphate in the cytosol. DUTP diphosphatase (EC 3.6.1.23), encoded by WP_021693724.1 or WP_021694988.1.
- 2 GTP → 2 Diphosphate + Cyclic diguanosine monophosphate in the cytosol. Diguanylate cyclase, encoded by WP_021692243.1 or WP_021693008.1 or WP_021694599.1 or WP_081698452.1 or WP_081698586.1.
- GTP + H+ + H2O → Ammonium + XTP in the cytosol. GTP amine hydrolysis (spontaneous), spontaneous (no gene).
- H2O + XTP → H+ + Diphosphate + Xanthosine 5'-phosphate in the cytosol. Nucleoside triphosphate pyrophosphorylase (xtp) (EC 3.6.1.66), encoded by WP_021694356.1.
- H2O + 5-Phosphoguanylyl(3->5)guanosine → 2 GMP + H+ in the cytosol. Linear diguanylate phosphodiesterase, no gene assigned.
- ATP + GDP ⇌ ADP + GTP in the cytosol. Nucleoside-diphosphate kinase (ATP:GDP) (EC 2.7.4.6), encoded by WP_021692975.1 or WP_021693344.1.
- ATP + UDP ⇌ ADP + UTP in the cytosol. Nucleoside-diphosphate kinase (ATP:UDP) (EC 2.7.4.6), encoded by WP_021692975.1 or WP_021693344.1.
- H2O + UTP → H+ + Diphosphate + UMP in the cytosol. Nucleoside triphosphate pyrophosphorylase (utp) (EC 3.6.1.8), encoded by WP_021692994.1.
- ATP + H+ + Nicotinate D-ribonucleotide ⇌ Deamino-NAD+ + Diphosphate in the cytosol. Nicotinate-nucleotide adenylyltransferase (EC 2.7.7.18), encoded by WP_021693762.1.
- CMP + H2O → Cytidine + Phosphate in the cytosol. 5'-nucleotidase (CMP) (EC 3.1.3.91), encoded by WP_021692486.1 or WP_021695547.1.
- Cytidine + H+ + H2O → Ammonium + Uridine in the cytosol. Cytidine deaminase (EC 3.5.4.5), encoded by WP_021692466.1.
- AMP + H2O → Adenosine + Phosphate in the cytosol. 5'-nucleotidase (AMP) (EC 3.1.3.5), encoded by WP_021692486.1 or WP_021695547.1.
- Adenosine + H+ + H2O → Inosine + Ammonium in the cytosol. Adenosine deaminase (EC 3.5.4.4), encoded by WP_021692469.1.
- Adenosine + ATP → ADP + AMP + H+ in the cytosol. Adenosine kinase (EC 2.7.1.74), encoded by WP_021693344.1.
- GTP + H2O → GMP + H+ + Diphosphate in the cytosol. Nucleoside triphosphate pyrophosphorylase (gtp) (EC 3.6.1.8), encoded by WP_021692847.1 or WP_021692994.1 or WP_021694988.1.
- ATP + H2O → AMP + H+ + Diphosphate in the cytosol. Nucleoside triphosphate pyrophosphorylase (atp) (EC 3.6.1.8), encoded by WP_021692994.1.
- ADP + Reduced thioredoxin → DADP + H2O + Oxidized thioredoxin in the cytosol. Ribonucleoside-diphosphate reductase (ADP) (EC 1.17.4.1), encoded by WP_021692292.1.
- ATP + DAMP ⇌ ADP + DADP in the cytosol. Deoxyadenylate kinase (EC 2.7.4.3), encoded by WP_021692819.1 or WP_021693344.1 or WP_045320356.1.
- ATP + DADP ⇌ ADP + DATP in the cytosol. Nucleoside-diphosphate kinase (ATP:dADP) (EC 2.7.4.6), encoded by WP_021692975.1 or WP_021693344.1.
- DATP + H2O → DAMP + H+ + Diphosphate in the cytosol. Nucleoside triphosphate pyrophosphorylase (datp) (EC 3.6.1.19), encoded by WP_021692994.1.
- DAMP + H2O → Deoxyadenosine + Phosphate in the cytosol. 5'-nucleotidase (dAMP) (EC 3.1.3.89), encoded by WP_021692486.1.
- Deoxyadenosine + H+ + H2O → Deoxyinosine + Ammonium in the cytosol. Deoxyadenosine deaminase (EC 3.5.4.4), encoded by WP_021692469.1.
- GDP + Reduced thioredoxin → DGDP + H2O + Oxidized thioredoxin in the cytosol. Ribonucleoside-diphosphate reductase (GDP) (EC 1.17.4.1), encoded by WP_021692292.1.
- ATP + DGMP ⇌ ADP + DGDP in the cytosol. Deoxyguanylate kinase (dGMP:ATP) (EC 2.7.4.8), encoded by WP_021694483.1.
- ATP + DGDP ⇌ ADP + DGTP in the cytosol. Nucleoside-diphosphate kinase (ATP:dGDP) (EC 2.7.4.6), encoded by WP_021692975.1 or WP_021693344.1.
- DGTP + H2O → DGMP + H+ + Diphosphate in the cytosol. Nucleoside triphosphate pyrophosphorylase (dgtp) (EC 3.6.1.19), encoded by WP_021692847.1 or WP_021692994.1 or WP_021694988.1.
- DGMP + H2O → Deoxyguanosine + Phosphate in the cytosol. 5'-nucleotidase (dGMP) (EC 3.1.3.89), encoded by WP_021692486.1.
- DGTP + H2O → Deoxyguanosine + Inorganic triphosphate in the cytosol. Nucleoside triphosphate tripolyhydrolase (EC 3.1.5.1), encoded by WP_021693014.1.
- GDP + Glutaredoxin (reduced) → DGDP + Glutaredoxin (oxidized) + H2O in the cytosol. Ribonucleoside-diphosphate reductase (GDP) (glutaredoxin), no gene assigned.
- Reduced thioredoxin + UDP → DUDP + H2O + Oxidized thioredoxin in the cytosol. Ribonucleoside-diphosphate reductase (UDP) (EC 1.17.4.1), encoded by WP_021692292.1.

Genes: WP_081698535.1, WP_021692469.1, WP_021692896.1, WP_021693344.1, WP_045320356.1, WP_021692724.1, WP_021692228.1, WP_021692466.1, WP_021692591.1, WP_021692819.1, WP_021694483.1, WP_021692243.1, WP_021693008.1, WP_021694599.1, WP_081698452.1, WP_081698586.1, WP_021692067.1, WP_021694801.1, WP_021692467.1, WP_021693698.1, WP_021693724.1, WP_021694988.1, WP_045319651.1, WP_021693521.1, WP_021692374.1, WP_021692540.1, WP_021694923.1, WP_021692975.1, WP_021693762.1, WP_021692447.1, WP_021692486.1, WP_021695547.1, WP_021692847.1, WP_021692994.1, WP_021694356.1, WP_021692816.1, WP_021693014.1, WP_021692671.1, WP_021693690.1, WP_021692292.1, WP_021695495.1, WP_021694647.1, WP_021692470.1